Folate biosynthesis - Mesomycoplasma neurolyticum
KEGG pathway mnu00790
Organism: Mesomycoplasma neurolyticum (Prokaryotes > Bacteria > Mycoplasmatota > Mesomycoplasma)
Derived from the reference map by orthology, which does not show that the pathway is active here.
Class: Metabolism > Metabolism of cofactors and vitamins

Reactions:
* GTP => Formamidopyrimidine nucleoside triphosphate. GTP + H2O <=> Formamidopyrimidine nucleoside triphosphate (R00428, EC 3.5.4.16). Catalysed by GTP cyclohydrolase I: NCTC10166_00165.
* Formamidopyrimidine nucleoside triphosphate => 2,5-Diaminopyrimidine nucleoside triphosphate. Formamidopyrimidine nucleoside triphosphate + H2O <=> 2,5-Diaminopyrimidine nucleoside triphosphate + Formate (R05046, EC 3.5.4.16). Catalysed by GTP cyclohydrolase I: NCTC10166_00165.
* 2,5-Diaminopyrimidine nucleoside triphosphate <=> 2,5-Diamino-6-(5'-triphosphoryl-3',4'-trihydroxy-2'-oxopentyl)-amino-4-oxopyrimidine (R05048, EC 3.5.4.16). Catalysed by GTP cyclohydrolase I: NCTC10166_00165.
* 2,5-Diamino-6-(5'-triphosphoryl-3',4'-trihydroxy-2'-oxopentyl)-amino-4-oxopyrimidine => 7,8-Dihydroneopterin 3'-triphosphate. 7,8-Dihydroneopterin 3'-triphosphate + H2O <=> 2,5-Diamino-6-(5'-triphosphoryl-3',4'-trihydroxy-2'-oxopentyl)-amino-4-oxopyrimidine (R04639, EC 3.5.4.16). Catalysed by GTP cyclohydrolase I: NCTC10166_00165.
* Dihydrofolate <=> Tetrahydrofolate. Tetrahydrofolate + NAD+ <=> Dihydrofolate + NADH + H+ (R00936, EC 1.5.1.3). Catalysed by dihydrofolate reductase: folA (NCTC10166_00826).
* Dihydrofolate <=> Tetrahydrofolate. Tetrahydrofolate + NADP+ <=> Dihydrofolate + NADPH + H+ (R00939, EC 1.5.1.3). Catalysed by dihydrofolate reductase: folA.
* Dihydrofolate <=> Folate. Dihydrofolate + NAD+ <=> Folate + NADH + H+ (R02235, EC 1.5.1.3). Catalysed by dihydrofolate reductase: folA.
* Folate => Tetrahydrofolate. Tetrahydrofolate + 2 NAD+ <=> Folate + 2 NADH + 2 H+ (R00937, EC 1.5.1.3). Catalysed by dihydrofolate reductase: folA.
* Folate => Tetrahydrofolate. Tetrahydrofolate + 2 NADP+ <=> Folate + 2 NADPH + 2 H+ (R00940, EC 1.5.1.3). Catalysed by dihydrofolate reductase: folA.
* Dihydrofolate <=> Folate. Dihydrofolate + NADP+ <=> Folate + NADPH + H+ (R02236, EC 1.5.1.3). Catalysed by dihydrofolate reductase: folA.
* 7,8-Dihydrobiopterin => Tetrahydrobiopterin. Tetrahydrobiopterin + NADP+ <=> 7,8-Dihydrobiopterin + NADPH + H+ (R11765, EC 1.5.1.3). Catalysed by dihydrofolate reductase: folA.
